synaptic vesicle exocytosis - neurotransmitter release pathway
Heterocephalus glaber, Rat Genome Database Pathway Ontology annotations

Release of neurotransmitters is mediated through the exocytosis of neurotransmitter-filled synaptic vesicles. Synaptic vesicle trafficking cycle is composed of a number of steps that culminate in calcium-triggered fusion and release.

Identifier: PW:0000405
Parent terms: is a synaptic vesicle cycle pathway
Evidence codes: ISO sequence orthology

Genes annotated directly (1):
- Stxbp1 (syntaxin binding protein 1): ISO PMID:8247129
